A KEGG organism pathway
Organism: Delphinus delphis (saddleback dolphin) (Eukaryotes > Animals > Mammals > Artiodactyla)
Derived from the reference map by orthology, which does not show that the pathway is active here.

Interactions and regulation (reference wiring, genes placed by orthology)
Key: -> activation, -| inhibition, => induced expression, =| repressed expression, --- binding, -+- dissociation, ..> indirect effect, -/- lost interaction, ... state change.
Thromboxane A2 -> TBXA2R
TBXA2R -> GNA13; GNAQ
GNA13 -> ARHGEF1/ARHGEF12
ARHGEF1/ARHGEF12 -> RHOA
RHOA -> ROCK1/ROCK2
ROCK1/ROCK2 -> PPP1CA group (PPP1CA, PPP1CB, PPP1CC, PPP1R12A) (phosphorylation)
GNAQ -> PLCB2 group (PLCB2, PLCB3, PLCB1, PLCB4)
PLCB2 group -> D-myo-Inositol 1,4,5-trisphosphate; Diacylglycerol
D-myo-Inositol 1,4,5-trisphosphate -> ITPR1/ITPR2
Diacylglycerol -> PRKCZ/PRKCI; RASGRP1/RASGRP2
RASGRP1/RASGRP2 -> RAP1A/RAP1B
RASGRP1/RASGRP2 -> PLA2G4E group (PLA2G4E, PLA2G4D, PLA2G4F, PLA2G4B, PLA2G4A) (indirect effect)
RAP1A/RAP1B -> APBB1IP
APBB1IP -> TLN2/TLN1
TLN2/TLN1 -> ITGA2B/ITGB3
ITGA2B/ITGB3 -> GNA13
ITGA2B/ITGB3 --- FGA/FGB/FGG
GNA13 -> SRC
SRC -> ARHGAP35 (phosphorylation)
SRC -> FCGR2A
ARHGAP35 -| RHOA
FCGR2A -> SYK
SYK -> PLCG2
PLCG2 -> D-myo-Inositol 1,4,5-trisphosphate; Diacylglycerol
PLA2G4E group -> Arachidonate
PRKCZ/PRKCI -> RAP1A/RAP1B
F2 -> F2R/F2RL3
F2R/F2RL3 -> GNA13; GNAQ
STIM1 -> 132435862 [ORAI1] (indirect effect)
ADP -> P2RY1; P2RY12
P2RY1 -> GNAQ
P2RY12 -> GNAI1/GNAI2/GNAI3
GNAI1/GNAI2/GNAI3 -> PIK3CG/PIK3R6/PIK3R5
GNAI1/GNAI2/GNAI3 -| ADCY1 group (ADCY1, ADCY2, ADCY3, ADCY4, ADCY5, ADCY6, ADCY7, ADCY8, ADCY9)
ADCY1 group -> 3',5'-Cyclic AMP
3',5'-Cyclic AMP -| ITPR1/ITPR2
3',5'-Cyclic AMP -> PRKACA/PRKACB
PRKACA/PRKACB -> VASP (phosphorylation)
VASP -> ACTG1/ACTB/132439203 [ACTB_G1]
ACTG1/ACTB/132439203 [ACTB_G1] -> ITGA2B/ITGB3
Calcium cation -> MYLK3 group (MYLK3, MYLK, MYLK4, MYLK2); RASGRP1/RASGRP2
FERMT3 -> ITGA2B/ITGB3
COL1A1/COL1A2 -> GP6; ITGA2/ITGB1
GP6 --- LYN; FYN; FCER1G
FCER1G --- SYK
FCER1G -> PIK3CA group (PIK3CA, PIK3CB, PIK3CD, PIK3R3, PIK3R2, PIK3R1)
PIK3CA group -> the complex of BTK + PLCG2; AKT3/AKT2/AKT1 (indirect effect)
AKT3/AKT2/AKT1 -> NOS3 (phosphorylation)
NOS3 -> Nitric oxide
Nitric oxide -> GUCY1A1 group (GUCY1A1, GUCY1A2, GUCY1B1, 132413929 [GUCY1B])
GUCY1A1 group -> 3',5'-Cyclic GMP
3',5'-Cyclic GMP -> PRKG2/132439843 [PRKG1]
PRKG2/132439843 [PRKG1] -> MAPK13 group (MAPK13, MAPK14, MAPK12, MAPK11)
MAPK13 group -> MAPK1/MAPK3
MAPK1/MAPK3 -> PLA2G4E group (indirect effect)
FYN -> FCER1G (phosphorylation)
LYN -> FCER1G (phosphorylation)
ITGA2/ITGB1 -> PIK3CA group
Prostaglandin I2 -> PTGIR
PTGIR -> GNAS/132438430 [GNAS]
GNAS/132438430 [GNAS] -> ADCY1 group
Phosphatidylinositol-3,4,5-trisphosphate -> RASGRP1/RASGRP2; AKT3/AKT2/AKT1
ADAMTS13 -| VWF
VWF -> the complex of GP1BA + GP1BB + GP9 + GP5
the complex of GP1BA + GP1BB + GP9 + GP5 --- LYN
the complex of GP1BA + GP1BB + GP9 + GP5 -> PIK3CA group
PTGS1 -> Prostaglandin H2; Prostaglandin G2
TBXAS1 -> Thromboxane A2

Genes
PTGS1 (132427092): (RefSeq) prostaglandin G/H synthase 1 isoform X1 [K00509; EC 1.14.99.1]
MYLK3 (132415897): (RefSeq) myosin light chain kinase 3 isoform X1 [K00907; EC 2.7.11.18]
MYLK (132424751): (RefSeq) myosin light chain kinase, smooth muscle isoform X1 [K00907; EC 2.7.11.18]
MYLK4 (132432880): (RefSeq) myosin light chain kinase family member 4 [K00907; EC 2.7.11.18]
MYLK2 (132438564): (RefSeq) myosin light chain kinase 2, skeletal/cardiac muscle [K00907; EC 2.7.11.18]
PIK3CA (132424916): (RefSeq) phosphatidylinositol 4,5-bisphosphate 3-kinase catalytic subunit alpha isoform [K00922; EC 2.7.1.153]
PIK3CB (132425021): (RefSeq) phosphatidylinositol 4,5-bisphosphate 3-kinase catalytic subunit beta isoform [K00922; EC 2.7.1.153]
PIK3CD (132426919): (RefSeq) phosphatidylinositol 4,5-bisphosphate 3-kinase catalytic subunit delta isoform [K00922; EC 2.7.1.153]
F2 (132429910): (RefSeq) prothrombin [K01313; EC 3.4.21.5]
TBXAS1 (132430785): (RefSeq) thromboxane-A synthase isoform X1 [K01832; EC 5.3.99.5]
PIK3R3 (132420358): phosphoinositide-3-kinase regulatory subunit alpha/beta/delta [K02649]
PIK3R2 (132422912): phosphoinositide-3-kinase regulatory subunit alpha/beta/delta [K02649]
PIK3R1 (132423528): phosphoinositide-3-kinase regulatory subunit alpha/beta/delta [K02649]
VWF (132433430): von Willebrand factor [K03900]
FGA (132425830): fibrinogen alpha chain [K03903]
FGB (132425829): fibrinogen beta chain [K03904]
FGG (132425831): fibrinogen gamma chain [K03905]
F2R (132423487): coagulation factor II (thrombin) receptor [K03914]
F2RL3 (132421867): coagulation factor II (thrombin) receptor-like 3 [K04236]
PTGIR (132416316): prostacyclin receptor [K04263]
TBXA2R (132421724): thromboxane A2 receptor [K04264]
P2RY1 (132425085): P2Y purinoceptor 1 [K04270]
P2RY12 (132425079): P2Y purinoceptor 12 [K04298]
PRKACA (132422814): (RefSeq) cAMP-dependent protein kinase catalytic subunit alpha [K04345; EC 2.7.11.11]
PRKACB (132433502): (RefSeq) cAMP-dependent protein kinase catalytic subunit beta isoform X1 [K04345; EC 2.7.11.11]
RASGRP1 (132420496): RAS guanyl-releasing protein 1 [K04350]
RAP1A (132435187): Ras-related protein Rap-1A [K04353]
MAPK1 (132436061): (RefSeq) mitogen-activated protein kinase 1 isoform X1 [K04371; EC 2.7.11.24]
MAPK3 (132438124): (RefSeq) mitogen-activated protein kinase 3 [K04371; EC 2.7.11.24]
MAPK13 (132432049): (RefSeq) mitogen-activated protein kinase 13 isoform X1 [K04441; EC 2.7.11.24]
MAPK14 (132432051): (RefSeq) mitogen-activated protein kinase 14 isoform X1 [K04441; EC 2.7.11.24]
MAPK12 (132434173): (RefSeq) mitogen-activated protein kinase 12 isoform X1 [K04441; EC 2.7.11.24]
MAPK11 (132434174): (RefSeq) mitogen-activated protein kinase 11 isoform X1 [K04441; EC 2.7.11.24]
AKT3 (132414392): (RefSeq) RAC-gamma serine/threonine-protein kinase isoform X1 [K04456; EC 2.7.11.1]
AKT2 (132416502): (RefSeq) RAC-beta serine/threonine-protein kinase [K04456; EC 2.7.11.1]
AKT1 (132419946): (RefSeq) RAC-alpha serine/threonine-protein kinase isoform X1 [K04456; EC 2.7.11.1]
RHOA (132432289): Ras homolog gene family, member A [K04513]
ROCK1 (132436174): (RefSeq) rho-associated protein kinase 1 isoform X1 [K04514; EC 2.7.11.39]
GNAI1 (132430954): guanine nucleotide-binding protein G(i) subunit alpha [K04630]
GNAI2 (132432317): guanine nucleotide-binding protein G(i) subunit alpha [K04630]
GNAI3 (132434964): guanine nucleotide-binding protein G(i) subunit alpha [K04630]
132438430: guanine nucleotide-binding protein G(s) subunit alpha [K04632]
GNAS (132438972): guanine nucleotide-binding protein G(s) subunit alpha [K04632]
GNAQ (132427279): guanine nucleotide-binding protein G(q) subunit alpha [K04634]
GNA13 (132414519): guanine nucleotide-binding protein subunit alpha-13 [K04639]
ITPR1 (132432469): inositol 1,4,5-triphosphate receptor type 1 [K04958]
ITPR2 (132433561): inositol 1,4,5-triphosphate receptor type 2 [K04959]
ACTG1 (132414321): (RefSeq) actin, cytoplasmic 2 [K05692]
ACTB (132438365): (RefSeq) actin, cytoplasmic 1 [K05692]
132439203: actin, cytoplasmic 1-like [K05692]
FYN (132436982): (RefSeq) tyrosine-protein kinase Fyn isoform X1 [K05703; EC 2.7.10.2]
SRC (132437567): (RefSeq) proto-oncogene tyrosine-protein kinase Src isoform X1 [K05704; EC 2.7.10.2]
ITGB1 (132421058): integrin beta 1 [K05719]
ARHGAP35 (132417170): glucocorticoid receptor DNA-binding factor 1 [K05732]
LYN (132440442): (RefSeq) tyrosine-protein kinase Lyn isoform X1 [K05854; EC 2.7.10.2]
SYK (132427518): (RefSeq) tyrosine-protein kinase SYK isoform X1 [K05855; EC 2.7.10.2]
PLCB2 (132420504): (RefSeq) 1-phosphatidylinositol 4,5-bisphosphate phosphodiesterase beta-2 isoform X2 [K05858; EC 3.1.4.11]
PLCB3 (132430028): (RefSeq) 1-phosphatidylinositol 4,5-bisphosphate phosphodiesterase beta-3 isoform X1 [K05858; EC 3.1.4.11]
PLCB1 (132437790): (RefSeq) 1-phosphatidylinositol 4,5-bisphosphate phosphodiesterase beta-1 isoform X1 [K05858; EC 3.1.4.11]
PLCB4 (132437791): (RefSeq) 1-phosphatidylinositol 4,5-bisphosphate phosphodiesterase beta-4 [K05858; EC 3.1.4.11]
PLCG2 (132415852): (RefSeq) 1-phosphatidylinositol 4,5-bisphosphate phosphodiesterase gamma-2 [K05859; EC 3.1.4.11]
PRKCI (132424937): (RefSeq) protein kinase C iota type isoform X1 [K06069; EC 2.7.11.13]
COL1A1 (132414735): collagen type I alpha [K06236]
COL1A2 (132431038): collagen type I alpha [K06236]
GP5 (132424133): platelet glycoprotein V [K06260]
GP1BA (132415308): platelet glycoprotein Ib alpha chain [K06261]
GP1BB (132436095): platelet glycoprotein Ib beta chain [K06262]
GP9 (132432555): platelet glycoprotein IX [K06263]
GP6 (132416849): platelet glycoprotein VI [K06264]
PPP1CA (132430125): (RefSeq) serine/threonine-protein phosphatase PP1-alpha catalytic subunit [K06269; EC 3.1.3.16]
PPP1CB (132435018): (RefSeq) serine/threonine-protein phosphatase PP1-beta catalytic subunit [K06269; EC 3.1.3.16]
PPP1CC (132435879): (RefSeq) serine/threonine-protein phosphatase PP1-gamma catalytic subunit isoform X1 [K06269; EC 3.1.3.16]
PPP1R12A (132433917): protein phosphatase 1 regulatory subunit 12A [K06270]
TLN2 (132420941): talin [K06271]
TLN1 (132427255): talin [K06271]
VASP (132416561): vasodilator-stimulated phosphoprotein [K06274]
FCGR2A (132438842): low affinity immunoglobulin gamma Fc receptor II-a [K06472]
ITGA2B (132414954): integrin alpha 2B [K06476]
ITGA2 (132423588): integrin alpha 2 [K06481]
ITGB3 (132415347): integrin beta 3 [K06493]
BTK (132418571): (RefSeq) tyrosine-protein kinase BTK [K07370; EC 2.7.10.2]
132439843: cGMP-dependent protein kinase 1 [K07376; EC 2.7.11.12]
ARHGEF12 (132429458): Rho guanine nucleotide exchange factor 12 [K07532]
RAP1B (132433872): Ras-related protein Rap-1B [K07836]
FCER1G (132438735): high affinity immunoglobulin epsilon receptor subunit gamma [K07983]
ADCY1 (132430871): (RefSeq) adenylate cyclase type 1 [K08041; EC 4.6.1.1]
ADCY2 (132423685): (RefSeq) adenylate cyclase type 2 [K08042; EC 4.6.1.1]
ADCY3 (132435075): (RefSeq) adenylate cyclase type 3 [K08043; EC 4.6.1.1]
ADCY4 (132420380): (RefSeq) adenylate cyclase type 4 [K08044; EC 4.6.1.1]
ADCY5 (132424748): (RefSeq) adenylate cyclase type 5 [K08045; EC 4.6.1.1]
ADCY6 (132433638): (RefSeq) adenylate cyclase type 6 [K08046; EC 4.6.1.1]
ADCY7 (132417260): (RefSeq) adenylate cyclase type 7 [K08047; EC 4.6.1.1]
ADCY8 (132440384): (RefSeq) adenylate cyclase type 8 [K08048; EC 4.6.1.1]
ADCY9 (132437968): (RefSeq) adenylate cyclase type 9 [K08049; EC 4.6.1.1]
SNAP23 (132420555): synaptosomal-associated protein 23 [K08508]
VAMP8 (132435274): vesicle-associated membrane protein 8 [K08512]
ADAMTS13 (132426946): (RefSeq) A disintegrin and metalloproteinase with thrombospondin motifs 13 isoform X1 [K08627; EC 3.4.24.87]
GUCY1A1 (132425689): (RefSeq) guanylate cyclase soluble subunit alpha-1 isoform X1 [K12318; EC 4.6.1.2]
GUCY1A2 (132429561): (RefSeq) guanylate cyclase soluble subunit alpha-2 isoform X1 [K12318; EC 4.6.1.2]
132413929: LOW QUALITY PROTEIN: guanylate cyclase soluble subunit beta-2-like [K12319; EC 4.6.1.2]
GUCY1B1 (132425690): (RefSeq) guanylate cyclase soluble subunit beta-1 isoform X1 [K12319; EC 4.6.1.2]
ARHGEF1 (132416917): Rho guanine nucleotide exchange factor 1 [K12330]
RASGRP2 (132430039): RAS guanyl-releasing protein 2 [K12361]
NOS3 (132431299): (RefSeq) nitric oxide synthase 3 [K13242; EC 1.14.13.39]
132435862: calcium release-activated calcium channel protein 1 [K16056]
STIM1 (132429722): stromal interaction molecule 1 [K16059]
PLA2G4E (132419669): (RefSeq) cytosolic phospholipase A2 epsilon [K16342; EC 3.1.1.4]
PLA2G4D (132419670): (RefSeq) cytosolic phospholipase A2 delta [K16342; EC 3.1.1.4]
PLA2G4F (132419671): (RefSeq) cytosolic phospholipase A2 zeta [K16342; EC 3.1.1.4]
PLA2G4B (132420543): (RefSeq) cytosolic phospholipase A2 beta isoform X1 [K16342; EC 3.1.1.4]
PLA2G4A (132424090): (RefSeq) cytosolic phospholipase A2 isoform X1 [K16342; EC 3.1.1.4]
FERMT3 (132430020): kindlin 3 [K17084]
ROCK2 (132435116): (RefSeq) rho-associated protein kinase 2 [K17388; EC 2.7.11.39]
APBB1IP (132419887): amyloid beta A4 precursor protein-binding family B member 1-interacting protein [K17704]
PRKCZ (132426216): (RefSeq) protein kinase C zeta type isoform X1 [K18952; EC 2.7.11.13]
PRKG2 (132425373): (RefSeq) cGMP-dependent protein kinase 2 [K19477; EC 2.7.11.12]
PIK3CG (132430603): (RefSeq) phosphatidylinositol 4,5-bisphosphate 3-kinase catalytic subunit gamma isoform isoform X1 [K21289; EC 2.7.1.153]
PIK3R6 (132414053): phosphoinositide-3-kinase regulatory subunit 5/6 [K21290]
PIK3R5 (132415064): phosphoinositide-3-kinase regulatory subunit 5/6 [K21290]

The pathway described above: Platelet activation - Delphinus delphis (saddleback dolphin)
KEGG pathway ddp04611
Class: Organismal Systems > Immune system

Platelets play a key and beneficial role for primary hemostasis on the disruption of the integrity of vessel wall. Platelet adhesion and activation at sites of vascular wall injury is initiated by adhesion to adhesive macromolecules, such as collagen and von Willebrand factor (vWF), or by soluble platelet agonists, such as ADP, thrombin, and thromboxane A2. Different receptors are stimulated by various agonists, almost converging in increasing intracellular Ca2+ concentration that stimulate platelet shape change and granule secretion and ultimately induce the "inside-out" signaling process leading to activation of the ligand-binding function of integrin alpha IIb beta 3. Binding of alpha IIb beta 3 to its ligands, mainly fibrinogen, mediates platelet adhesion and aggregation and triggers "outside-in" signaling, resulting in platelet spreading, additional granule secretion, stabilization of platelet adhesion and aggregation, and clot retraction.
